Sphingolipid metabolism in Kosakonia quasisacchari
Subsystem of 2529380.3 (emmamglass/ProbioticsAndWomensHealth), a genome-scale metabolic model of Kosakonia quasisacchari. It holds 4 reactions and 12 genes.
The model file names no subsystems; reactions are grouped by the subsystem or pathway that their identifiers have in BiGG, VMH, KEGG or MetaCyc, so a group may be only a fragment of its pathway.
Gene identifiers with a prefix, such as phh:AFB00_15765, appear to be sequence matches in KEGG and can belong to other species.

1. Sulfatide sulfohydrolase (rxn06798_c), EC 3.1.6.1, 3.1.6.8
   Sulfatide + H2O ⇌ Cerebroside + Sulfate + H+  (cytosol)
   Genes: phh:AFB00_15765 or pcay:FRD00_07775 or vir:X953_15095 or zga:ZOBELLIA_3513 or maad:AZF01_09150

2. N-Acylsphingosine amidohydrolase (rxn15216_c), EC 3.5.1.23
   Ceramide + H2O ⇌ Sphingoid + Fatty acid  (cytosol)
   Genes: nfr:ERS450000_03561

3. R06099 (rxn15402_c), EC 3.2.1.23
   LacCer + H2O ⇌ alpha-D-Galactose + Glucocerebroside  (cytosol)
   Genes: enr:H650_20815 or fgg:FSB75_17425 or kpnk:BN49_2708 or lrs:PX52LOC_03356 or pmw:B2K_29645

4. Sphinganine Nadp 3 Oxidoreductase (rxn31436_c), EC 1.1.1.102
   Sphinganine + NADP ⇌ 3-Dehydrosphinganine + NADPH + H+  (cytosol)
   Genes: psim:KR76_09705

Genes: phh:AFB00_15765, pcay:FRD00_07775, vir:X953_15095, zga:ZOBELLIA_3513, maad:AZF01_09150, nfr:ERS450000_03561, enr:H650_20815, fgg:FSB75_17425, kpnk:BN49_2708, lrs:PX52LOC_03356, pmw:B2K_29645, psim:KR76_09705